Pathway: Taurine and hypotaurine metabolism - Xenorhabdus budapestensis
KEGG pathway xbu00430
Organism: Xenorhabdus budapestensis (Prokaryotes > Bacteria > Enterobacteria > Xenorhabdus)
Derived from the reference map by orthology, which does not show that the pathway is active here.
Class: Metabolism > Metabolism of other amino acids

[Phosphate acetyltransferase-acetate kinase pathway, acetyl-CoA => acetate (module M00579, complete in this genome)]
1. Acetyl-CoA <=> Acetyl phosphate. Acetyl-CoA + Orthophosphate <=> CoA + Acetyl phosphate (R00230, EC 2.3.1.8). Catalysed by phosphate acetyltransferase: pta (HGO23_07680).
2. Acetyl phosphate <=> Acetate. ATP + Acetate <=> ADP + Acetyl phosphate (R00315, EC 2.7.2.1). Catalysed by acetate kinase: ackA (HGO23_07685).

[Further reactions]
Taurine => 5-L-Glutamyl-taurine. (5-L-Glutamyl)-peptide + Taurine <=> Peptide + 5-L-Glutamyl-taurine (R01687, EC 2.3.2.2). Catalysed by gamma-glutamyltranspeptidase / glutathione hydrolase: ggt (HGO23_03755).

[Modules complete in this genome]
Phosphate acetyltransferase-acetate kinase pathway, acetyl-CoA => acetate (M00579)
